Organism: Lonicera japonica
Source: MapMan bin assignment (PLAZA 5.0)

Genes assigned to this bin (1):
- Lj6A697T24

MapMan bin: Cellular respiration > tricarboxylic acid cycle > 2-oxoglutarate dehydrogenase complex > dihydrolipoamide dehydrogenase component E3
Identifier: 2.3.4.3
Parent bin: Cellular respiration > tricarboxylic acid cycle > 2-oxoglutarate dehydrogenase complex
